One subsystem of AGORA2 Massilioclostridium coli DSM 103344, a genome-scale metabolic model of Massilioclostridium coli DSM 103344, version 2.01: 30 reactions and 22 genes.
Reactions are grouped by the subsystem they have in other AGORA2 strains.

1. N-Acetyl-D-glucosamine(anhydrous)N-Acetylmuramyl-tripeptide amidase
   N-Acetyl-D-glucosamine(anhydrous)N-Acetylmuramyl-tripeptide + Water → L-alanine-D-glutamate-meso-2,6-diaminoheptanedioate + N-Acetyl-D-glucosamine(anhydrous)N-Acetylmuramic acid  (cytoplasm)
   Genes: BQ2683_RS09700 or BQ2683_RS07335

2. N-Acetyl-D-glucosamine(anhydrous)N-Acetylmuramyl-tetrapeptide amidase
   N-Acetyl-D-glucosamine(anhydrous)N-Acetylmuramyl-tetrapeptide + Water → L-alanine-D-glutamate-meso-2,6-diaminoheptanedioate-D-alanine + N-Acetyl-D-glucosamine(anhydrous)N-Acetylmuramic acid  (cytoplasm)
   Genes: BQ2683_RS07335 or BQ2683_RS09700

3. anhydrous-N-Acetylmuramyl-tripeptide amidase
   1,6-anhydrous-N-Acetylmuramyl-tripeptide + Water → L-alanine-D-glutamate-meso-2,6-diaminoheptanedioate + 1,6-anhydrous-N-Acetylmuramate  (cytoplasm)
   Genes: BQ2683_RS09700 or BQ2683_RS07335

4. anhydrous-N-Acetylmuramyl-tetrapeptide amidase
   1,6-anhydrous-N-Acetylmuramyl-tetrapeptide + Water → L-alanine-D-glutamate-meso-2,6-diaminoheptanedioate-D-alanine + 1,6-anhydrous-N-Acetylmuramate  (cytoplasm)
   Genes: BQ2683_RS09700 or BQ2683_RS07335

5. glucosamine-1-phosphate N-acetyltransferase, EC 2.3.1.157
   Acetyl-CoA + D-Glucosamine 1-phosphate → N-Acetyl-D-glucosamine 1-phosphate + Coenzyme A + proton  (cytoplasm)
   Genes: BQ2683_RS01645 and BQ2683_RS01645

6. glutamine synthetase (uaaAgld), EC 6.3.1.2
   ATP + Ammonium + Undecaprenyl-diphospho-N-acetylmuramoyl-(N-acetylglucosamine)-L-alanyl-D-glutamyl-L-lysyl-D-alanyl-D-alanine → ADP + proton + hydrogenphosphate + Undecaprenyl-diphospho-N-acetylmuramoyl-(N-acetylglucosamine)-L-alanyl-D-glutaminyl-L-lysyl-D-alanyl-D-alanine  (cytoplasm)
   Genes: BQ2683_RS00440

7. murein D,D-carboxypeptidase (murein5px4p) (periplasm)
   Water + two disacharide linked murein units, pentapeptide crosslinked tetrapeptide (A2pm->D-ala) (middle of chain) ⇌ D-alanine + two disacharide linked murein units, tetrapeptide corsslinked tetrapeptide (A2pm->D-ala) (middle of chain)  (cytoplasm)
   Genes: BQ2683_RS03735 or BQ2683_RS07245 or BQ2683_RS07465 or BQ2683_RS07390

8. murein D,D-carboxypeptidase (murein5p4p) (periplasm)
   Water + two linked disacharide pentapeptide and tetrapeptide murein units (uncrosslinked, middle of chain) ⇌ D-alanine + two linked disacharide tetrapeptide murein units (uncrosslinked, middle of chain)  (cytoplasm)
   Genes: BQ2683_RS07390 or BQ2683_RS07465 or BQ2683_RS03735 or BQ2683_RS07245

9. murein D,D-endopeptidase (murein4px4p) (periplasm)
   Water + two disacharide linked murein units, tetrapeptide corsslinked tetrapeptide (A2pm->D-ala) (middle of chain) ⇌ two linked disacharide tetrapeptide murein units (uncrosslinked, middle of chain)  (cytoplasm)
   Genes: BQ2683_RS03735 or BQ2683_RS07245 or BQ2683_RS07465 or BQ2683_RS07390

10. murein D,D-endopeptidase (murein4px4px4p) (periplasm)
   Water + three disacharide linked murein units (tetrapeptide crosslinked tetrapeptide (A2pm->D-ala) & tetrapeptide corsslinked tetrapepti... <Preview truncated at 128 characters> ⇌ three disacharide linked murein units (tetrapeptide crosslinked tetrapeptide (A2pm->D-ala), one uncrosslinked tetrapaptide) (mid... <Preview truncated at 128 characters>  (cytoplasm)
   Genes: BQ2683_RS07390 or BQ2683_RS07245 or BQ2683_RS03735 or BQ2683_RS07465

11. phosphoglucosamine mutase, EC 5.4.2.10
   D-Glucosamine 1-phosphate ⇌ D-Glucosamine 6-phosphate  (cytoplasm)
   Genes: BQ2683_RS12475

12. DTDP-4-Dehydrorhamnose 3, 5-Epimerase, EC 5.1.3.13
   dTDP-4-dehydro-6-deoxy-alpha-D-glucose(2-) → dTDP-4-dehydro-6-deoxy-L-mannose(2-)  (cytoplasm)
   Genes: BQ2683_RS02050

13. dTDP-6-deoxy-L-mannose:NADP+ 4-oxidoreductase
   GDP-L-rhamnose + Nicotinamide adenine dinucleotide phosphate ⇌ GDP-4-oxo-L-rhamnose + proton + Nicotinamide adenine dinucleotide phosphate - reduced  (cytoplasm)
   Genes: BQ2683_RS02040

14. Teichoic acid D-alanine substituted export
   Peptidoglycan polymer (n-1 subunits) + Prenol-45n teichoic acid-alanine substituted ⇌ glycerol teichoic acid (n=45), linked, D-ala substituted + Undecaprenyl phosphate  (cytoplasm)
   Genes: BQ2683_RS02060

15. phospho-N-acetylmuramoyl-pentapeptide-transferase (gamma-glutamate), EC 2.7.8.13
   UDP-N-acetylmuramoyl-L-alanyl-gamma-D-glutamyl-L-lysyl-D-alanyl-D-alanine + Undecaprenyl phosphate → Undecaprenyl-diphospho-N-acetylmuramoyl-L-alanyl-gamma-D-glutamyl-L-lysyl-D-alanyl-D-alanine + UMP  (cytoplasm)
   Genes: BQ2683_RS11050

16. UDP-N-acetylglucosamine-N-acetylmuramyl-(pentapeptide)pyrophosphoryl-undecaprenol N-acetylglucosamine transferase, EC 2.4.1.227
   Undecaprenyl-diphospho-N-acetylmuramoyl-L-alanyl-gamma-D-glutamyl-L-lysyl-D-alanyl-D-alanine + UDP-N-acetyl-alpha-D-glucosamine(2-) → proton + Undecaprenyl-diphospho-N-acetylmuramoyl-(N-acetylglucosamine)-L-alanyl-gamma-D-glutamyl-L-lysyl-D-alanyl-D-alanine + UDP  (cytoplasm)
   Genes: BQ2683_RS11040

17. glutamine synthetase (uaaGgla), EC 6.3.1.2
   ATP + Ammonium + Undecaprenyl-diphospho-N-acetylmuramoyl-(N-acetylglucosamine)-L-alanyl-gamma-D-glutamyl-L-lysyl-D-alanyl-D-alanine → ADP + proton + hydrogenphosphate + Undecaprenyl-diphospho-N-acetylmuramoyl-(N-acetylglucosamine)-L-alanyl-D-isoglutaminyl-L-lysyl-D-alanyl-D-alanine  (cytoplasm)
   Genes: BQ2683_RS00440

18. phospho-N-acetylmuramoyl-pentapeptide-transferase (meso-2,6-diaminopimelate), EC 2.7.8.13
   Undecaprenyl phosphate + UDP-N-acetylmuramoyl-L-alanyl-D-glutamyl-meso-2,6-diaminopimeloyl-D-alanyl-D-alanine → Undecaprenyl-diphospho-N-acetylmuramoyl-L-alanyl-D-glutamyl-meso-2,6-diaminopimeloyl-D-alanyl-D-alanine + UMP  (cytoplasm)
   Genes: BQ2683_RS11050

19. UDP-N-acetylglucosamine-N-acetylmuramyl-(pentapeptide)pyrophosphoryl-undecaprenol N-acetylglucosamine transferase, EC 2.4.1.227
   UDP-N-acetyl-alpha-D-glucosamine(2-) + Undecaprenyl-diphospho-N-acetylmuramoyl-L-alanyl-D-glutamyl-meso-2,6-diaminopimeloyl-D-alanyl-D-alanine → proton + Undecaprenyl-diphospho-N-acetylmuramoyl-(N-acetylglucosamine)-L-ala-D-glu-meso-2,6-diaminopimeloyl-D-ala-D-ala + UDP  (cytoplasm)
   Genes: BQ2683_RS11040

20. glutamine synthetase (uaagmda), EC 6.3.1.2
   ATP + Ammonium + Undecaprenyl-diphospho-N-acetylmuramoyl-(N-acetylglucosamine)-L-ala-D-glu-meso-2,6-diaminopimeloyl-D-ala-D-ala → ADP + proton + hydrogenphosphate + Undecaprenyl-diphospho-N-acetylmuramoyl-(N-acetylglucosamine)-L-alanyl-D-glutaminyl-meso-2,6-diaminopimeloyl-D-alanyl-D-alanine  (cytoplasm)
   Genes: BQ2683_RS00440

21. Peptidoglycan subunit synthesis
   Peptidoglycan polymer (n-1 subunits) + proton + Undecaprenyl-diphospho-N-acetylmuramoyl-(N-acetylglucosamine)-L-ala-D-glu-meso-2,6-diaminopimeloyl-D-ala-D-ala → Peptidoglycan polymer (n subunits) + Carbon dioxide + Undecaprenyl diphosphate  (cytoplasm)
   Genes: BQ2683_RS09775 or BQ2683_RS02820

22. undecaprenyl-diphosphatase, EC 3.6.1.27
   Water + Undecaprenyl diphosphate → proton + hydrogenphosphate + Undecaprenyl phosphate  (cytoplasm)
   Genes: BQ2683_RS10110

23. Teichoic acid glucose substituted export
   Peptidoglycan polymer (n-1 subunits) + Prenol-45n teichoic acid-glucose substituted ⇌ glycerol teichoic acid (n=45), linked, glucose substituted + Undecaprenyl phosphate  (cytoplasm)
   Genes: BQ2683_RS02060

24. Teichoic acid unsubstituted export
   Peptidoglycan polymer (n-1 subunits) + Prenol-45n teichoic acid ⇌ glycerol teichoic acid (n=45), linked, unsubstituted + Undecaprenyl phosphate  (cytoplasm)
   Genes: BQ2683_RS02060

25. UDP-N-acetylmuramoyl-L-alanyl-D-glutamyl-L-lysine:alanyl-D-alanine
   D-Alanyl-D-alanine + ATP + UDP-N-acetylmuramoyl-L-alanyl-gamma-D-glutamyl-L-lysine ⇌ ADP + proton + hydrogenphosphate + UDP-N-acetylmuramoyl-L-alanyl-gamma-D-glutamyl-L-lysyl-D-alanyl-D-alanine  (cytoplasm)
   Genes: BQ2683_RS11055

26. UDP-N-acetylenolpyruvoylglucosamine reductase, EC 1.1.1.158
   proton + Nicotinamide adenine dinucleotide phosphate - reduced + UDP-N-acetyl-3-O-(1-carboxyvinyl)-D-glucosamine → Nicotinamide adenine dinucleotide phosphate + UDP-N-acetylmuramate  (cytoplasm)
   Genes: BQ2683_RS07690

27. UDP-N-acetylmuramoyl-L-alanine synthetase, EC 6.3.2.8
   L-alanine + ATP + UDP-N-acetylmuramate → ADP + proton + hydrogenphosphate + UDP-N-acetylmuramoyl-L-alanine  (cytoplasm)
   Genes: BQ2683_RS05925

28. UDP-N-acetylmuramoyl-L-alanyl-D-glutamate synthetase, EC 6.3.2.9
   ATP + D-Glutamate + UDP-N-acetylmuramoyl-L-alanine → ADP + proton + hydrogenphosphate + UDP-N-acetylmuramoyl-L-alanyl-D-glutamate  (cytoplasm)
   Genes: BQ2683_RS06210

29. UDP-N-acetylmuramoyl-L-alanyl-D-glutamyl-meso-2,6-diaminopimelate synthetase, EC 6.3.2.13
   meso-2,6-Diaminoheptanedioate + ATP + UDP-N-acetylmuramoyl-L-alanyl-D-glutamate → ADP + proton + hydrogenphosphate + UDP-N-acetylmuramoyl-L-alanyl-D-gamma-glutamyl-meso-2,6-diaminopimelate  (cytoplasm)
   Genes: BQ2683_RS11060

30. UDP-N-acetylmuramoyl-L-alanyl-D-glutamyl-meso-2,6-diaminopimeloyl-D-alanyl-D-alanine synthetase, EC 6.3.2.15
   D-Alanyl-D-alanine + ATP + UDP-N-acetylmuramoyl-L-alanyl-D-gamma-glutamyl-meso-2,6-diaminopimelate → ADP + proton + hydrogenphosphate + UDP-N-acetylmuramoyl-L-alanyl-D-glutamyl-meso-2,6-diaminopimeloyl-D-alanyl-D-alanine  (cytoplasm)
   Genes: BQ2683_RS11055

Subsystem: Cell wall biosynthesis